Organism: Zea mays CML69
Source: MaizeGDB_E2P2_CML69 E2P2 pathway table (computationally predicted pathway/genome database)

Steps:
1. phytol + CTP => H+ + phytyl monophosphate + CDP (EC 2.7.1.182)
   enzyme: phytol kinase, encoded by Zm00020ab067500
2. phytyl monophosphate + a nucleoside triphosphate => phytyl diphosphate + a nucleoside diphosphate (EC 2.7.4)
   no enzyme is linked to this step in the database

Genes (1): Zm00020ab067500

This is the pathway phytol salvage pathway

Identifier: PWY-5107
Synonyms: phytyl-PP biosynthesis (from phytol); phytyl-diphosphate biosynthesis (from phytol)
Pathway class: Diterpenoid Biosynthesis
Linked pathways: phytyl diphosphate -> vitamin E biosynthesis (tocopherols) -> phylloquinol biosynthesis; phytol -> chlorophyll a degradation I
Evidence in the reference record: experimental
References: PMID 16306049, 16361393

Summary (from the reference record of this pathway):
General Information: During senescence chlorophyll is degraded by chlorophyllase. This results in the release of large amounts of chlorophyllide and phytol. Although the degradation pathway of chlorophyllide (see chlorophyll a degradation I) has been the subject of a number of studies, the fate of phytol is not so clear. It has been shown that chlorophyll degradation is linked to vitamin E biosynthesis (tocopherols) during senescence, prompting the hypothesis that phytol released from chlorophyll might be channeled into tocopherol synthesis via a salvage pathway. This view was further supported by the phenotype of the Arabidopsis phytol kinase mutant vte5-1. Blocking the first step of phytol salvage, the mutant seed tocopherol levels were reduced to 20% of the wild type[PMID 16361393]. Feeding experiments of Arabidopsis seedlings with radioactive phytol have indeed shown that, besides chlorophyll, free phytol is incorporated into tocopherol and a variety of undefined lipid esters [PMID 16306049]. Moreover, although it is unlikely that large amounts of phytol released from chlorophyll degradation be incorporated into phylloquinone, this compound was nevertheless identified as a product of phytol recycling along with the other lipid esters [PMID 16306049]. Enzymatic steps: Although both enzyme activities required for this pathway (phytol kinase and phytyl-P kinase activities) have been detected in plants, only the enzymes catalyzing the phytol kinase reaction has been isolated: a mutant involved in tocopherol biosynthesis in Arabidopsis (vte5-1) has been shown to be affected in phytyl-P formation. The gene affected by the mutation was subsequently shown to encode a protein with phytol kinase activity when heterologously expressed in E. coli[PMID 16361393].
